Carbohydrate-active enzymes of one genome, by CAZy family (locus or protein name [GenBank protein]).
Glycoside Hydrolases (GH) in 27 proteins; GlycosylTransferases (GT) in 70 proteins; Polysaccharide Lyases (PL) in 1 proteins; Carbohydrate Esterases (CE) in 2 proteins; Carbohydrate-Binding Modules (CBM) in 3 proteins

GH2
  NpR2053_05440 [BFX05847.1]
GH3
  NpR2053_26600 [BFX07963.1]
  NpR2053_01670 [BFX05470.1]
  NpR2053_11430 (NagZ) [BFX06446.1]
GH8
  NpR2053_28120 [BFX08115.1]
GH10
  NpR2053_42510 [BFX09554.1]
GH15
  NpR2053_33410 [BFX08644.1]
GH19
  NpR2053_05950 [BFX05898.1]
GH23
  NpR2053_37030 [BFX09006.1]
  NpR2053_02580 [BFX05561.1]
  NpR2053_00750 [BFX05378.1]
  NpR2053_15380 [BFX06841.1]
  NpR2053_12400 [BFX06543.1]
  NpR2053_28490 [BFX08152.1]
  NpR2053_41700 [BFX09473.1]
GH25
  NpR2053_30430 [BFX08346.1]
GH94
  NpR2053_10500 [BFX06353.1]
GH102
  NpR2053_30550 [BFX08358.1]
GH103
  NpR2053_37910 [BFX09094.1]
  NpR2053_03780 [BFX05681.1]
  NpR2053_11730 [BFX06476.1]
GH176
  NpR2053_13360 [BFX06639.1]
GH186
  NpR2053_28340 [BFX08137.1]
  NpR2053_25230 [BFX07826.1]
  NpR2053_08110 [BFX06114.1]
GHnc
  NpR2053_17950 [BFX07098.1]
  NpR2053_20340 [BFX07337.1]
GT1
  NpR2053_06760 [BFX05979.1]
  NpR2053_01850 (fragment) [BFX05488.1]
GT2
  NpR2053_28810 [BFX08184.1]
  NpR2053_42500 (UppH) [BFX09553.1]
  NpR2053_21210 [BFX07424.1]
  NpR2053_25220 (fragment) [BFX07825.1]
  NpR2053_12870 [BFX06590.1]
  NpR2053_28600 [BFX08163.1]
  NpR2053_25210 (fragment) [BFX07824.1]
  NpR2053_05200 [BFX05823.1]
  NpR2053_33840 [BFX08687.1]
  NpR2053_42490 [BFX09552.1]
  NpR2053_42160 (fragment) [BFX09519.1]
  NpR2053_34480 (fragment) [BFX08751.1]
  NpR2053_38740 [BFX09177.1]
  NpR2053_07200 (MdoH) [BFX06023.1]
  NpR2053_35960 [BFX08899.1]
  NpR2053_28090 (BcsA) [BFX08112.1]
GT2+GT2
  NpR2053_19220 [BFX07225.1]
GT2+GT4
  NpR2053_08320 [BFX06135.1]
GT4
  NpR2053_22240 [BFX07527.1]
  NpR2053_41510 [BFX09454.1]
  NpR2053_19900 [BFX07293.1]
  NpR2053_07720 [BFX06075.1]
  NpR2053_41260 [BFX09429.1]
  NpR2053_07230 [BFX06026.1]
  NpR2053_13660 (fragment) [BFX06669.1]
  NpR2053_38470 (fragment) [BFX09150.1]
  NpR2053_07980 [BFX06101.1]
  NpR2053_34520 [BFX08755.1]
  NpR2053_43350 [BFX09638.1]
  NpR2053_00110 [BFX05314.1]
  NpR2053_08100 [BFX06113.1]
  NpR2053_38870 [BFX09190.1]
  NpR2053_25190 [BFX07822.1]
  NpR2053_03390 (fragment) [BFX05642.1]
  NpR2053_28060 [BFX08109.1]
  NpR2053_34450 [BFX08748.1]
  NpR2053_12240 [BFX06527.1]
  NpR2053_13350 [BFX06638.1]
  NpR2053_38590 [BFX09162.1]
  NpR2053_38730 [BFX09176.1]
  NpR2053_08330 [BFX06136.1]
  NpR2053_05190 [BFX05822.1]
  NpR2053_03380 [BFX05641.1]
GT4+GTnc
  NpR2053_41500 [BFX09453.1]
GT9
  NpR2053_38660 (WaaF) [BFX09169.1]
GT17
  NpR2053_16410 [BFX06944.1]
GT19
  NpR2053_07830 (LpxB) [BFX06086.1]
GT20
  NpR2053_33420 (OtsA) [BFX08645.1]
GT21
  NpR2053_01840 [BFX05487.1]
  NpR2053_31450 [BFX08448.1]
  NpR2053_35970 [BFX08900.1]
GT26
  NpR2053_36260 [BFX08929.1]
GT28
  NpR2053_12560 (MurG) [BFX06559.1]
GT30
  NpR2053_35780 [BFX08881.1]
GT41
  NpR2053_00020 [BFX05305.1]
  NpR2053_22820 [BFX07585.1]
  NpR2053_31540 [BFX08457.1]
  NpR2053_41540 [BFX09457.1]
GT51
  NpR2053_15740 [BFX06877.1]
  NpR2053_18460 [BFX07149.1]
  NpR2053_20590 [BFX07362.1]
GT119
  NpR2053_12570 (FtsW) [BFX06560.1]
GTnc
  NpR2053_16970 [BFX07000.1]
  NpR2053_00120 [BFX05315.1]
  NpR2053_03370 [BFX05640.1]
  NpR2053_14600 [BFX06763.1]
PLnc
  NpR2053_34460 [BFX08749.1]
CE9
  NpR2053_26610 (NagA) [BFX07964.1]
CE11
  NpR2053_12450 (LpxC) [BFX06548.1]
CBM50
  NpR2053_10020 [BFX06305.1]
  NpR2053_05900 [BFX05893.1]
  NpR2053_24680 (LysM) [BFX07771.1]

The entry described above is Methylosinus sporium NpR20-53.